Organism: Candidatus Nitrososphaera evergladensis SR1. Proteins placed by automatic annotation (unreviewed entries).

Sub-pathway: XMP from IMP
Step 1 of 1: IMP dehydrogenase (EC 1.1.1.205). Genes: guaB (NTE_03212, A0A075MUC1)
  IMP + NAD(+) + H2O = XMP + NADH + H(+) [RHEA:11708]

Pathway: XMP biosynthesis via de novo pathway (purine metabolism) in Candidatus Nitrososphaera evergladensis SR1.
